Erythritol degradation in Roseovarius albus

Class: Carbohydrate metabolism. Proteins placed by automatic annotation (unreviewed entries).

Member: L-erythrulose-1-phosphate isomerase (EC 5.3.1.33). Genes: tpiA (ROA7450_00284, A0A1X6Y9S2)
  L-erythrulose 1-phosphate = D-erythrulose 4-phosphate [RHEA:49588]
